L-tryptophan biosynthesis in Caballeronia calidae

Class: Amino-acid biosynthesis. Proteins placed by automatic annotation (unreviewed entries).

Sub-pathway: L-tryptophan from chorismate
Step 1 of 5: anthranilate synthase (EC 4.1.3.27). Genes: trpE (AWB78_06551, A0A158EA48)
  chorismate + L-glutamine = anthranilate + pyruvate + L-glutamate + H(+) [RHEA:21732]
Step 2 of 5: anthranilate phosphoribosyltransferase (EC 2.4.2.18). Genes: trpD (AWB78_06553, A0A158E946)
  N-(5-phospho-beta-D-ribosyl)anthranilate + diphosphate = 5-phospho-alpha-D-ribose 1-diphosphate + anthranilate [RHEA:11768]
Step 3 of 5: phosphoribosylanthranilate isomerase (EC 5.3.1.24). Genes: trpF (AWB78_06251, A0A158E5I1)
  N-(5-phospho-beta-D-ribosyl)anthranilate = 1-(2-carboxyphenylamino)-1-deoxy-D-ribulose 5-phosphate [RHEA:21540]
Step 4 of 5: indole-3-glycerol-phosphate synthase (EC 4.1.1.48). Genes: trpC (AWB78_06554, A0A158EA58)
  1-(2-carboxyphenylamino)-1-deoxy-D-ribulose 5-phosphate + H(+) = (1S,2R)-1-C-(indol-3-yl)glycerol 3-phosphate + CO2 + H2O [RHEA:23476]
Step 5 of 5: tryptophan synthase (EC 4.2.1.20). Genes: trpA (AWB78_06254, A0A158E5B7), trpB (AWB78_06252, A0A158E5D7)
  (1S,2R)-1-C-(indol-3-yl)glycerol 3-phosphate + L-serine = D-glyceraldehyde 3-phosphate + L-tryptophan + H2O [RHEA:10532]
